# Two-component system - Pseudomonas synxantha LBUM223
KEGG pathway pfb02020
Organism: Pseudomonas synxantha LBUM223 (Prokaryotes > Bacteria > other Gammaproteobacteria > Pseudomonas)
Genes are placed on KEGG's reference pathway by orthology. The organism may not use every step.
Class: Environmental Information Processing > Signal transduction

[Interactions and regulation (reference wiring, genes placed by orthology)]
Orthophosphate is linked to VO64_2931 [phoR] (relation type not given).
VO64_2931 [phoR] activates VO64_2930 [phoB] by phosphorylation.
Nitrate/Nitrite is linked to VO64_5424 [narX] (relation type not given).
VO64_5424 [narX] activates VO64_5423 [narL] by phosphorylation.
VO64_5423 [narL] induces expression of VO64_5427 [narG], VO64_5428 [narH], VO64_5429 [narJ] and VO64_5430 [narI].
Magnesium cation is linked to VO64_1566 [phoQ] (relation type not given).
VO64_1566 [phoQ] activates VO64_1567 [phoP] by phosphorylation.
VO64_1567 [phoP] induces expression of VO64_4916 [pagO].
Polymyxin B is linked to VO64_1566 [phoQ] (relation type not given).
Potassium cation is linked to VO64_3312 [envZ] (relation type not given).
VO64_3312 [envZ] activates VO64_3311 [ompR] by phosphorylation.
VO64_1570 [rstB] activates VO64_1571 [rstA] by phosphorylation.
VO64_2522 [creC] activates VO64_2523 [creB] by phosphorylation.
VO64_1729 [cpxR] induces expression of VO64_4603 [degP].
D-Glucose is linked to VO64_1129 [rcsC]/VO64_1131 [rcsC] (relation type not given).
VO64_1244 [csrA]/VO64_1596 [csrA]/VO64_5215 [csrA] induces expression of VO64_0867 [barA].
VO64_0867 [barA] activates VO64_5366 [uvrY] by phosphorylation.
Copper is linked to VO64_1250 [cusS] group (VO64_1250 [cusS], VO64_3788 [cusS], VO64_4035 [cusS], VO64_4717 [cusS]) (relation type not given).
VO64_1250 [cusS] group activates VO64_1249 [cusR] group (VO64_1249 [cusR], VO64_3256 [cusR], VO64_3787 [cusR], VO64_4036 [cusR], VO64_4718 [cusR]) by phosphorylation.
VO64_1878 [evgS] group (VO64_1878 [evgS], VO64_4849 [evgS], VO64_5357 [evgS], VO64_5827 [evgS]) activates VO64_4274 [evgA]/VO64_4850 [evgA]/VO64_5356 [evgA] by phosphorylation.
L-Noradrenaline/L-Adrenaline activates VO64_5154 [qseC].
VO64_5154 [qseC] activates VO64_5153 [qseB] by phosphorylation.
VO64_5153 [qseB] induces expression of VO64_5087 [fliC], VO64_5118 [fliA] and VO64_3585 [motA]/VO64_5123 [motA].
Potassium cation activates VO64_4792 [kdpD].
VO64_4792 [kdpD] activates VO64_4793 [kdpE] by phosphorylation.
VO64_4793 [kdpE] induces expression of VO64_4789 [kdpA], VO64_4790 [kdpB] and VO64_4791 [kdpC].
VO64_4594 [tctE] activates VO64_4593 [tctD] by phosphorylation.
VO64_4593 [tctD] induces expression of VO64_4589 [tctA], VO64_4590 [tctB] and VO64_4592 [tctC].
VO64_3710 [pprA] activates VO64_3713 [pprB] by phosphorylation.
VO64_3713 [pprB] induces expression of VO64_0394 [fimD]/VO64_1135 [fimD], VO64_3722 [flp] and VO64_3721 [cpaB] group (VO64_3721 [cpaB], VO64_3720 [cpaC], VO64_3719 [cpaE], VO64_3718 [cpaF], VO64_3717 [tadB], VO64_3716 [tadC], VO64_3715 [tadD], VO64_3709 [tadG]).
Nitrogen is linked to VO64_3422 [glnL] (relation type not given).
VO64_3422 [glnL] activates VO64_3421 [glnG] by phosphorylation.
VO64_3421 [glnG] induces expression of VO64_0799 [glnA] group (VO64_0799 [glnA], VO64_2733 [glnA], VO64_2734 [glnA], VO64_3424 [glnA], VO64_4652 [glnA], VO64_5341 [glnA]).
Succinate/(S)-Malate/L-Aspartate is linked to VO64_1829 [dctB]/VO64_3337 [dctB] (relation type not given).
VO64_1829 [dctB]/VO64_3337 [dctB] activates VO64_1830 [dctD]/VO64_3336 [dctD] by phosphorylation.
VO64_1830 [dctD]/VO64_3336 [dctD] induces expression of VO64_0611 [dctA]/VO64_1564 [dctA].
VO64_3136 [kinB] activates VO64_3137 [algB] by phosphorylation.
VO64_3137 [algB] induces expression of VO64_4071 [algD].
VO64_3964 [rpoN] induces expression of VO64_3873 [pilA].
L-Noradrenaline/L-Adrenaline is linked to VO64_5154 [qseC] (relation type not given).
The complex of VO64_2635 [pilJ] + VO64_2634 [chpA] + VO64_2636 [pilI] activates VO64_2638 [pilG] and VO64_2637 [pilH] by phosphorylation.
The complex of VO64_5121 [cheA]/VO64_5449 [cheA]/VO64_5460 [cheA] + VO64_4989 [aer] group (VO64_4989 [aer], VO64_0046 [mcp], VO64_0141 [mcp], VO64_0218 [mcp], VO64_0281 [mcp], VO64_0499 [mcp], VO64_0518 [mcp], VO64_1429 [mcp], VO64_1634 [mcp], VO64_1788 [mcp], VO64_1846 [mcp], VO64_2017 [mcp], VO64_2848 [mcp], VO64_3165 [mcp], VO64_3226 [mcp], VO64_3455 [mcp], VO64_3456 [mcp], VO64_3528 [mcp], VO64_3695 [mcp], VO64_3785 [mcp], VO64_3879 [mcp], VO64_5301 [mcp], VO64_5303 [mcp], VO64_5446 [mcp], VO64_5450 [mcp], VO64_5457 [mcp], VO64_5461 [mcp], VO64_5532 [mcp]) + VO64_5126 [cheW] group (VO64_5126 [cheW], VO64_5127 [cheW], VO64_5451 [cheW], VO64_5462 [cheW], VO64_5463 [cheW]) activates VO64_5119 [cheY]/VO64_5447 [cheY]/VO64_5458 [cheY], VO64_0367 [cheB] group (VO64_0367 [cheB], VO64_5122 [cheB], VO64_5454 [cheB], VO64_5466 [cheB]) and VO64_1586 [cheV]/VO64_4043 [cheV]/VO64_5135 [cheV] by phosphorylation.
VO64_0367 [cheB] group inhibits VO64_4989 [aer] group by demethylation.
VO64_0368 [cheR] group (VO64_0368 [cheR], VO64_1585 [cheR], VO64_5452 [cheR], VO64_5464 [cheR]) activates VO64_4989 [aer] group by methylation.
Colistin (INN)/Polymyxin B (INN) is linked to VO64_0594 [parS] (relation type not given).
VO64_0594 [parS] activates VO64_0595 [parR] by phosphorylation.
VO64_0595 [parR] represses expression of VO64_1777 [oprD].
The complex of VO64_4379 [wspA] + VO64_4380 [wspB]/VO64_4382 [wspD] + VO64_4383 [wspE] activates VO64_4385 [wspR] and VO64_4384 [wspF] by phosphorylation.
VO64_4384 [wspF] inhibits VO64_4379 [wspA] by demethylation.
VO64_4385 [wspR] is linked to 3',5'-Cyclic diGMP (relation type not given).
Fe-enterobactin is linked to VO64_0865 [pfeS] (relation type not given).
VO64_0865 [pfeS] activates VO64_0866 [pfeR] by phosphorylation.
VO64_0866 [pfeR] induces expression of VO64_3901 [fepA].
VO64_4381 [wspC] activates VO64_4379 [wspA] by methylation.
VO64_2820 [algR] induces expression of VO64_4071 [algD].
VO64_5092 [flrA] induces expression of VO64_5093 [flrB].
VO64_5093 [flrB] activates VO64_5094 [flrC] by phosphorylation.
VO64_3964 [rpoN] induces expression of VO64_5093 [flrB].
VO64_3964 [rpoN] induces expression of VO64_4252 [aauS].
VO64_4252 [aauS] activates VO64_4251 [aauR] by phosphorylation.
VO64_4251 [aauR] induces expression of VO64_1240 [aspQ], VO64_4253 [gltL], VO64_4254 [gltK], VO64_4255 [gltJ] and VO64_4256 [gltI].
L-Glutamate is linked to VO64_4252 [aauS] (relation type not given).
VO64_3914 [regB] activates VO64_3915 [regA] by phosphorylation.
VO64_3915 [regA] induces expression of VO64_1964 [CYC]/VO64_4647 [CYC], VO64_3926 [UQCRFS1], VO64_3927 [CYTB], VO64_3928 [CYC1], VO64_4982 [ccoN]/VO64_4986 [ccoN], VO64_4981 [ccoO]/VO64_4985 [ccoO], VO64_4980 [ccoQ]/VO64_4984 [ccoQ], VO64_4979 [ccoP]/VO64_4983 [ccoP], VO64_0461 [cydA]/VO64_2184 [cydA] and VO64_0460 [cydB]/VO64_2183 [cydB].
VO64_4846 [sagS] activates VO64_5103 [hptB] by phosphorylation.
VO64_5103 [hptB] activates VO64_5102 [hsbR] by phosphorylation.
VO64_5102 [hsbR] inhibits VO64_5101 [hsbA] by phosphorylation.
VO64_5101 [hsbA] inhibits VO64_1588 [flgM].
VO64_1588 [flgM] inhibits VO64_5118 [fliA].
VO64_1447 [two-component system, sensor histidine kinase] activates VO64_5103 [hptB] by phosphorylation.

[Genes]
VO64_2931: Phosphate regulon sensor protein PhoR (SphS) [K07636; EC 2.7.13.3]
VO64_2930: Phosphate regulon transcriptional regulatory [K07657]
VO64_1413: Alkaline phosphatase D [K01113; EC 3.1.3.1]
VO64_3885: Phosphodiesterase/alkaline phosphatase D [K01113; EC 3.1.3.1]
VO64_0459: Phosphate ABC transporter, periplasmic phosphate-binding protein PstS [K02040]
VO64_0964: Phosphate ABC transporter, periplasmic phosphate-binding protein PstS [K02040]
VO64_2942: Phosphate ABC transporter, periplasmic phosphate-binding protein PstS [K02040]
VO64_1566: Sensor protein PhoQ [K07637; EC 2.7.13.3]
VO64_1567: Transcriptional regulatory protein PhoP [K07660]
VO64_4916: Permease of the drug/metabolite transporter (DMT) superfamily [K07790]
VO64_3312: Osmolarity sensory histidine kinase EnvZ [K07638; EC 2.7.13.3]
VO64_3311: Two-component system response regulator OmpR [K07659]
VO64_1729: DNA-binding response regulator [K07662]
VO64_1570: Sensor protein [K07639; EC 2.7.13.3]
VO64_1571: Transcriptional regulatory protein RstA [K07661]
VO64_4603: HtrA protease/chaperone protein [K04771; EC 3.4.21.107]
VO64_2522: Two-component response regulator CreC [K07641; EC 2.7.13.3]
VO64_2523: Two-component response regulator CreB [K07663]
VO64_0079: putative Co/Zn/Cd efflux system membrane fusion protein [K07799]
VO64_0080: Acriflavin resistance plasma membrane protein [K07788]
VO64_0081: Acriflavin resistance plasma membrane protein [K07789]
VO64_1250: Heavy metal sensor histidine kinase [K07644; EC 2.7.13.3]
VO64_3788: Heavy metal sensor histidine kinase [K07644; EC 2.7.13.3]
VO64_4035: Heavy metal sensor histidine kinase [K07644; EC 2.7.13.3]
VO64_4717: Osmosensitive K+ channel histidine kinase KdpD [K07644; EC 2.7.13.3]
VO64_1249: DNA-binding heavy metal response regulator [K07665]
VO64_3256: DNA-binding heavy metal response regulator [K07665]
VO64_3787: DNA-binding heavy metal response regulator [K07665]
VO64_4036: DNA-binding heavy metal response regulator [K07665]
VO64_4718: Copper-sensing two-component system response regulator CusR [K07665]
VO64_5154: Sensor histidine kinase [K07645; EC 2.7.13.3]
VO64_5153: Two-component system response regulator QseB [K07666]
VO64_5087: Flagellin protein FlaB [K02406]
VO64_5118: RNA polymerase sigma factor for flagellar operon [K02405]
VO64_3585: Flagellar motor rotation protein MotA [K02556]
VO64_5123: Flagellar motor rotation protein MotA [K02556]
VO64_4792: Osmosensitive K+ channel histidine kinase KdpD [K07646; EC 2.7.13.3]
VO64_4793: sensor histidine kinase [K07667]
VO64_4789: Potassium-transporting ATPase A chain [K01546]
VO64_4790: Potassium-transporting ATPase B chain [K01547; EC 7.2.2.6]
VO64_4791: Potassium-transporting ATPase C chain [K01548]
VO64_4594: Tricarboxylate transport sensor protein TctE [K07649; EC 2.7.13.3]
VO64_4593: Tricarboxylate transport transcriptional regulator TctD [K07774]
VO64_4589: Tricarboxylate transport membrane protein TctA [K07793]
VO64_4590: Tricarboxylate transport protein TctB [K07794]
VO64_4592: Tricarboxylate transport protein TctC [K07795]
VO64_3113: Heme A synthase, cytochrome oxidase biogenesis [K02259; EC 1.17.99.9]
VO64_3048: Chromosomal replication initiator protein DnaA [K02313]
VO64_1870: membrane protein, putative [K14205; EC 2.3.2.3]
VO64_0594: Sensory histidine kinase in two-component regulatory system with RstA [K18072; EC 2.7.13.3]
VO64_0595: Transcriptional regulatory protein RstA [K18073]
VO64_1777: Outer membrane porin, OprD family [K18093; EC 3.4.21.-]
VO64_0865: Two-component sensor histidine kinase PfeS, enterobactin [K19609; EC 2.7.13.3]
VO64_0866: Two-component response regulator PfeR, enterobactin [K19610]
VO64_3901: TonB-dependent receptor [K19611]
VO64_2820: Autolysis response regulater LytR [K08083]
VO64_4071: GDP-mannose 6-dehydrogenase [K00066; EC 1.1.1.132]
VO64_5424: Nitrate/nitrite sensor protein [K07673; EC 2.7.13.3]
VO64_5423: Nitrate/nitrite response regulator protein [K07684]
VO64_5427: Respiratory nitrate reductase alpha chain [K00370; EC 1.7.5.1, 1.7.99.-]
VO64_5428: Respiratory nitrate reductase beta chain [K00371; EC 1.7.5.1, 1.7.99.-]
VO64_5430: Respiratory nitrate reductase gamma chain [K00374; EC 1.7.5.1, 1.7.99.-]
VO64_5429: Respiratory nitrate reductase delta chain [K00373]
VO64_1129: sensor histidine kinase/response regulator [K07677; EC 2.7.13.3]
VO64_1131: Signal transduction histidine kinase [K07677; EC 2.7.13.3]
VO64_1132: two component transcriptional regulator, LuxR family [K07687]
VO64_1876: DNA-binding response regulator, LuxR family [K07687]
VO64_4097: two component transcriptional regulator, LuxR family [K07687]
VO64_0867: BarA sensory histidine kinase [K07678; EC 2.7.13.3]
VO64_5366: BarA-associated response regulator UvrY [K07689]
VO64_1244: Carbon storage regulator [K03563]
VO64_1596: Carbon storage regulator [K03563]
VO64_5215: Carbon storage regulator [K03563]
VO64_1878: Signal transduction histidine kinase [K07679; EC 2.7.13.3]
VO64_4849: Hybrid sensory histidine kinase in two-component regulatory system with EvgA [K07679; EC 2.7.13.3]
VO64_5357: Hybrid sensory histidine kinase in two-component regulatory system with EvgA [K07679; EC 2.7.13.3]
VO64_5827: Hybrid sensory histidine kinase in two-component regulatory system with EvgA [K07679; EC 2.7.13.3]
VO64_4274: DNA-binding response regulator, LuxR family [K07690]
VO64_4850: DNA-binding response regulator, LuxR family [K07690]
VO64_5356: DNA-binding response regulator, LuxR family [K07690]
VO64_0581: Beta-lactamase [K01467; EC 3.5.2.6]
VO64_3710: Sensory box histidine kinase [K27076; EC 2.7.13.3]
VO64_3713: DNA-binding response regulator, LuxR family [K27077]
VO64_0394: Outer membrane usher protein [K07347]
VO64_1135: Outer membrane usher protein [K07347]
VO64_3722: hypothetical protein [K02651]
VO64_3721: Flp pilus assembly protein RcpC/CpaB [K02279]
VO64_3720: Type II/IV secretion system secretin RcpA/CpaC, associated with Flp pilus assembly [K02280]
VO64_3719: Flp pilus assembly protein CpaE [K02282]
VO64_3718: Type II/IV secretion system ATP hydrolase TadA/VirB11/CpaF, TadA subfamily [K02283; EC 7.4.2.8]
VO64_3717: Flp pilus assembly protein TadB [K12510]
VO64_3716: Type II/IV secretion system protein TadC, associated with Flp pilus assembly [K12511]
VO64_3715: Flp pilus assembly protein TadD [K27079]
VO64_3709: putative transmembrane protein [K27080]
VO64_4426: [Protein-PII] uridylyltransferase [K00990; EC 2.7.7.59]
VO64_3422: Nitrogen regulation protein NtrB [K07708; EC 2.7.13.3]
VO64_3421: Nitrogen regulation protein NR(I) [K07712]
VO64_0799: glutamine synthetase family protein [K01915; EC 6.3.1.2]
VO64_2733: glutamine synthetase family protein [K01915; EC 6.3.1.2]
VO64_2734: glutamine synthetase family protein [K01915; EC 6.3.1.2]
VO64_3424: Glutamine synthetase type I [K01915; EC 6.3.1.2]
VO64_4652: glutamine synthetase family protein [K01915; EC 6.3.1.2]
VO64_5341: glutamine synthetase family protein [K01915; EC 6.3.1.2]
VO64_2079: Two-component sensor CbrB: intrcellular carbon:nitrogen balance [K07713]
VO64_3795: Short chain fatty acids transporter [K02106]
VO64_0261: 3-ketoacyl-CoA thiolase [K00626; EC 2.3.1.9]
VO64_0636: 3-ketoacyl-CoA thiolase [K00626; EC 2.3.1.9]
VO64_1507: 3-ketoacyl-CoA thiolase Acetyl-CoA acetyltransferase [K00626; EC 2.3.1.9]
VO64_3729: 3-ketoacyl-CoA thiolase Acetyl-CoA acetyltransferase [K00626; EC 2.3.1.9]
VO64_5328: 3-ketoacyl-CoA thiolase Acetyl-CoA acetyltransferase [K00626; EC 2.3.1.9]
VO64_5579: 3-ketoacyl-CoA thiolase [K00626; EC 2.3.1.9]
VO64_1829: C4-dicarboxylate transport sensor protein [K10125; EC 2.7.13.3]
VO64_3337: Signal transduction histidine kinase regulating C4-dicarboxylate transport system [K10125; EC 2.7.13.3]
VO64_1830: Nitrogen regulation protein NR(I) [K10126]
VO64_3336: C4-dicarboxylate transport transcriptional regulatory protein [K10126]
VO64_0611: putative dicarboxylate transporter [K11103]
VO64_1564: Aerobic C4-dicarboxylate transporter for fumarate, L-malate, D-malate, succunate, aspartate [K11103]
VO64_3964: RNA polymerase sigma-54 factor RpoN [K03092]
VO64_3873: Type IV pilin PilA [K02650]
VO64_3136: Sensory box histidine kinase [K11383; EC 2.7.13.3]
VO64_3137: Response regulator of zinc sigma-54-dependent two-component system [K11384]
VO64_0368: Chemotaxis protein methyltransferase CheR [K00575; EC 2.1.1.80]
VO64_1585: Chemotaxis protein methyltransferase CheR [K00575; EC 2.1.1.80]
VO64_5452: Chemotaxis protein methyltransferase CheR [K00575; EC 2.1.1.80]
VO64_5464: Chemotaxis protein methyltransferase CheR [K00575; EC 2.1.1.80]
VO64_0046: Methyl-accepting chemotaxis protein [K03406]
VO64_0141: Methyl-accepting chemotaxis protein I (serine chemoreceptor protein) [K03406]
VO64_0218: Chemotactic transducer [K03406]
VO64_0281: Methyl-accepting chemotaxis protein [K03406]
VO64_0499: Methyl-accepting chemotaxis protein [K03406]
VO64_0518: Methyl-accepting chemotaxis protein [K03406]
VO64_1429: Methyl-accepting chemotaxis protein I (serine chemoreceptor protein) [K03406]
VO64_1634: Methyl-accepting chemotaxis protein [K03406]
VO64_1788: Chemotactic transducer [K03406]
VO64_1846: Methyl-accepting chemotaxis transducer [K03406]
VO64_2017: Methyl-accepting chemotaxis protein I (serine chemoreceptor protein) [K03406]
VO64_2848: Methyl-accepting chemotaxis protein [K03406]
VO64_3165: Chemotactic transducer [K03406]
VO64_3226: Methyl-accepting chemotaxis protein I (serine chemoreceptor protein) [K03406]
VO64_3455: Methyl-accepting chemotaxis protein I (serine chemoreceptor protein) [K03406]
VO64_3456: Methyl-accepting chemotaxis protein I (serine chemoreceptor protein) [K03406]
VO64_3528: Methyl-accepting chemotaxis protein I (serine chemoreceptor protein) [K03406]
VO64_3695: Methyl-accepting chemotaxis protein I (serine chemoreceptor protein) [K03406]
VO64_3785: Methyl-accepting chemotaxis protein [K03406]
VO64_3879: Methyl-accepting chemotaxis protein I (serine chemoreceptor protein) [K03406]
VO64_5301: Methyl-accepting chemotaxis protein [K03406]
VO64_5303: Methyl-accepting chemotaxis protein I (serine chemoreceptor protein) [K03406]
VO64_5446: Methyl-accepting chemotaxis protein [K03406]
VO64_5450: Methyl-accepting chemotaxis protein I (serine chemoreceptor protein) [K03406]
VO64_5457: Methyl-accepting chemotaxis protein [K03406]
VO64_5461: Methyl-accepting chemotaxis protein I (serine chemoreceptor protein) [K03406]
VO64_5532: Methyl-accepting chemotaxis protein [K03406]
VO64_4989: Aerotaxis receptor Aer [K03776]
VO64_5126: CheW domain protein [K03408]
VO64_5127: Positive regulator of CheA protein activity (CheW) [K03408]
VO64_5451: Positive regulator of CheA protein activity (CheW) [K03408]
VO64_5462: Positive regulator of CheA protein activity (CheW) [K03408]
VO64_5463: Positive regulator of CheA protein activity (CheW) [K03408]
VO64_5121: Signal transduction histidine kinase CheA [K03407; EC 2.7.13.3]
VO64_5449: Signal transduction histidine kinase CheA [K03407; EC 2.7.13.3]
VO64_5460: Signal transduction histidine kinase CheA [K03407; EC 2.7.13.3]
VO64_5119: Chemotaxis regulator - transmits chemoreceptor signals to flagelllar motor components CheY [K03413]
VO64_5447: Chemotaxis regulator - transmits chemoreceptor signals to flagelllar motor components CheY [K03413]
VO64_5458: Chemotaxis regulator - transmits chemoreceptor signals to flagelllar motor components CheY [K03413]
VO64_0367: Protein-glutamate methylesterase [K03412; EC 3.1.1.61, 3.5.1.44]
VO64_5122: Chemotaxis response regulator protein-glutamate methylesterase CheB [K03412; EC 3.1.1.61, 3.5.1.44]
VO64_5454: Chemotaxis response regulator protein-glutamate methylesterase CheB [K03412; EC 3.1.1.61, 3.5.1.44]
VO64_5466: Chemotaxis response regulator protein-glutamate methylesterase CheB [K03412; EC 3.1.1.61, 3.5.1.44]
VO64_1586: Chemotaxis protein CheV [K03415]
VO64_4043: Chemotaxis protein CheV [K03415]
VO64_5135: Chemotaxis protein CheV [K03415]
VO64_2635: type IV pilus biogenesis protein PilJ [K02660]
VO64_2636: type IV pili signal transduction protein PilI [K02659]
VO64_2634: Signal transduction histidine kinase CheA [K06596]
VO64_2638: twitching motility protein PilG [K02657]
VO64_2637: twitching motility protein PilH [K02658]
VO64_2633: Chemotaxis signal transduction protein [K06598]
VO64_4381: Chemotaxis protein methyltransferase CheR [K13486]
VO64_4379: Methyl-accepting chemotaxis protein I (serine chemoreceptor protein) [K13487]
VO64_4380: Chemotaxis signal transduction protein [K13488]
VO64_4382: Chemotaxis signal transduction protein [K13489]
VO64_4383: Sensor histidine kinase/response regulator [K13490]
VO64_4384: Chemotaxis response regulator protein-glutamate methylesterase CheB [K13491; EC 3.1.1.61]
VO64_4385: diguanylate cyclase (GGDEF domain) with PAS/PAC sensor [K11444; EC 2.7.7.65]
VO64_1967: Phytochrome, two-component sensor histidine kinase [K11354; EC 2.7.13.3]
VO64_0365: Response regulator [K13589]
VO64_0584: TRAP-type C4-dicarboxylate transport system, periplasmic component [K11688]
VO64_1032: TRAP-type C4-dicarboxylate transport system, periplasmic component [K11688]
VO64_0583: TRAP-type C4-dicarboxylate transport system, small permease component [K11689]
VO64_1033: TRAP-type transport system, small permease component, predicted N-acetylneuraminate transporter [K11689]
VO64_0582: TRAP-type C4-dicarboxylate transport system, large permease component [K11690]
VO64_1034: TRAP-type C4-dicarboxylate transport system, large permease component [K11690]
VO64_5092: Flagellar regulatory protein FleQ [K10941]
VO64_5093: Flagellar sensor histidine kinase FleS [K10942; EC 2.7.13.3]
VO64_5094: Flagellar regulatory protein FleQ [K10943]
VO64_4252: Signal transduction histidine kinase regulating C4-dicarboxylate transport system [K17060; EC 2.7.13.3]
VO64_4251: Two component, Sigma-54 Specific, central transcriptional regulator of acidic amino acid uptake [K17061]
VO64_4253: Glutamate Aspartate transport ATP-binding [K10004; EC 7.4.2.1]
VO64_4254: Permease protein GltK [K10002]
VO64_4255: Permease protein GltJ [K10003]
VO64_4256: Glutamate Aspartate periplasmic binding protein precursor GltI [K10001]
VO64_1240: L-asparaginase [K05597; EC 3.5.1.38]
VO64_2448: Vfr transcriptional regulator [K10914]
VO64_3233: cAMP-binding protein [K10914]
VO64_3254: transcriptional regulator, Crp/Fnr family [K10914]
VO64_4666: Cyclic nucleotide-binding protein [K10914]
VO64_5658: Glutaminase [K01425; EC 3.5.1.2]
VO64_3914: Sensor histidine kinase PrrB (RegB) [K15011; EC 2.7.13.3]
VO64_3915: Dna binding response regulator PrrA (RegA) [K15012]
VO64_3926: Ubiquinol-cytochrome C reductase iron-sulfur subunit [K00411; EC 7.1.1.8]
VO64_3927: Ubiquinol--cytochrome c reductase, cytochrome B subunit [K00412]
VO64_3928: ubiquinol cytochrome C oxidoreductase, cytochrome C1 subunit [K00413]
VO64_1964: Cytochrome c2 [K08738]
VO64_4647: Cytochrome c [K08738]
VO64_4982: Cytochrome c oxidase subunit CcoN [K00404; EC 7.1.1.9]
VO64_4986: Cytochrome c oxidase subunit CcoN [K00404; EC 7.1.1.9]
VO64_4981: Cytochrome c oxidase subunit CcoO [K00405]
VO64_4985: Cytochrome c oxidase subunit CcoO [K00405]
VO64_4980: Cytochrome c oxidase subunit CcoQ [K00407]
VO64_4984: Cytochrome c oxidase subunit CcoQ [K00407]
VO64_4979: Cytochrome c oxidase subunit CcoP [K00406]
VO64_4983: Cytochrome c oxidase subunit CcoP [K00406]
VO64_0461: putative Cytochrome bd2, subunit I [K00425; EC 7.1.1.7]
VO64_2184: putative Cytochrome bd2, subunit I [K00425; EC 7.1.1.7]
VO64_0460: putative Cytochrome bd2, subunit II [K00426; EC 7.1.1.7]
VO64_2183: putative Cytochrome bd2, subunit II [K00426; EC 7.1.1.7]
VO64_0936: Outer membrane efflux family protein [K12340]
VO64_3567: Type I secretion outer membrane protein, TolC precursor [K12340]
VO64_0857: Low molecular weight protein tyrosine phosphatase [K25307; EC 3.1.3.48]
VO64_0332: N-acyl-L-homoserine lactone synthetase RhlL [K13061; EC 2.3.1.184]
VO64_1329: Sigma factor, ECF subfamily [K23514]
VO64_1395: heme uptake regulator [K23514]
VO64_1669: putative sigma-70 factor, ECF subfamily [K23514]
VO64_2515: RNA polymerase sigma-70 factor, ECF subfamily [K23514]
VO64_3042: Sigma factor, ECF subfamily [K23514]
VO64_3183: Sigma factor, ECF subfamily [K23514]
VO64_4165: Sigma factor, ECF subfamily [K23514]
VO64_5725: RNA polymerase sigma-70 factor, ECF subfamily [K23514]
VO64_1319: Antisigma transmembrane sensor FpvR [K07165]
VO64_1330: Fe2+-dicitrate sensor, membrane component [K07165]
VO64_1396: Transmembrane sensor [K07165]
VO64_1842: Iron siderophore sensor protein [K07165]
VO64_2198: Iron siderophore sensor protein [K07165]
VO64_2516: Transmembrane sensor [K07165]
VO64_2683: Iron siderophore sensor protein [K07165]
VO64_3043: Fe2+-dicitrate sensor, membrane component [K07165]
VO64_3184: Iron siderophore sensor protein [K07165]
VO64_4164: Iron siderophore sensor protein [K07165]
VO64_4170: Iron siderophore sensor protein [K07165]
VO64_4560: Iron siderophore sensor protein [K07165]
VO64_5724: Fe2+-dicitrate sensor, membrane component [K07165]
VO64_4846: sensor histidine kinase/response regulator [K20973; EC 2.7.13.3]
VO64_1447: Sensor histidine kinase/response regulator [K20974; EC 2.7.13.3]
VO64_5103: Hpt domain protein [K20976]
VO64_5102: Serine phosphatase RsbU, regulator of sigma subunit [K20977]
VO64_5101: Anti-sigma F factor antagonist (spoIIAA-2) [K20978]
VO64_1588: Negative regulator of flagellin synthesis FlgM [K02398]
